Glyoxylate cycle in Aspergillus ellipticus CBS 707.79

Class: Carbohydrate metabolism. Proteins placed by automatic annotation (unreviewed entries).

Sub-pathway: (S)-malate from isocitrate
Step 2 of 2: malate synthase (EC 2.3.3.9). Genes: BO71DRAFT_356039 (A0A319D778)
  glyoxylate + acetyl-CoA + H2O = (S)-malate + CoA + H(+) [RHEA:18181]
